Fatty acid biosynthesis in Penicillium brasilianum

Class: Lipid metabolism. Proteins placed by automatic annotation (unreviewed entries).

Member: very-long-chain (3R)-3-hydroxyacyl-CoA dehydratase (EC 4.2.1.134). Genes: PMG11_01249 (A0A0F7TIZ4), PMG11_09357 (A0A0F7TZC4)
  a very-long-chain (3R)-3-hydroxyacyl-CoA = a very-long-chain (2E)-enoyl-CoA + H2O [RHEA:45812]
Member: very-long-chain 3-oxoacyl-CoA reductase (EC 1.1.1.330). Genes: PMG11_00183 (A0A0F7TFT0)
  a very-long-chain (3R)-3-hydroxyacyl-CoA + NADP(+) = a very-long-chain 3-oxoacyl-CoA + NADPH + H(+) [RHEA:48680]
